A KEGG organism pathway
Organism: Haloterrigena salifodinae (Prokaryotes > Archaea > Methanobacteriota > Haloterrigena)
Derived from the reference map by orthology, which does not show that the pathway is active here.

Reaction sequence 1:
1) D-Glucose 1-phosphate => dTDP-glucose. dTTP + D-Glucose 1-phosphate <=> Diphosphate + dTDP-glucose (R02328, EC 2.7.7.24). Catalysed by glucose-1-phosphate thymidylyltransferase: JMJ58_01955, JMJ58_02520, JMJ58_02545, JMJ58_13710; UDP-N-acetylglucosamine diphosphorylase / glucose-1-phosphate thymidylyltransferase / UDP-N-acetylgalactosamine diphosphorylase / glucosamine-1-phosphate N-acetyltransferase / galactosamine-1-phosphate N-acetyltransferase: JMJ58_02645, JMJ58_21810.
2) dTDP-glucose => dTDP-4-oxo-6-deoxy-D-glucose. dTDP-glucose <=> dTDP-4-oxo-6-deoxy-D-glucose + H2O (R06513, EC 4.2.1.46). Catalysed by dTDP-glucose 4,6-dehydratase: rfbB (JMJ58_02535).
3) dTDP-4-oxo-6-deoxy-D-glucose <=> dTDP-4-dehydro-beta-L-rhamnose (R06514, EC 5.1.3.13). Catalysed by dTDP-4-dehydrorhamnose 3,5-epimerase: JMJ58_02510.
4) dTDP-4-dehydro-beta-L-rhamnose => dTDP-L-rhamnose. dTDP-L-rhamnose + NADP+ <=> dTDP-4-dehydro-beta-L-rhamnose + NADPH + H+ (R02777, EC 1.1.1.133). Catalysed by dTDP-4-dehydrorhamnose reductase: rfbD (JMJ58_02530).

This pathway is Polyketide sugar unit biosynthesis - Haloterrigena salifodinae.
KEGG pathway hsal00523
Class: Metabolism > Metabolism of terpenoids and polyketides

Modules complete in this genome:
* dTDP-L-Rha biosynthesis, Glc-1P => dTDP-L-Rha (M00793)
